AGORA2 Gracilibacillus timonensis CSUR P2481: Pentose and glucuronate interconversions
Organism: Gracilibacillus timonensis CSUR P2481
17 reactions and 19 genes.
Reactions are grouped by the subsystem they have in other AGORA2 strains.

- 2-Dehydro-D-gluconate + Nicotinamide adenine dinucleotide phosphate ⇌ 2,5-diketo-D-gluconate + proton + Nicotinamide adenine dinucleotide phosphate - reduced in the cytoplasm. 2-dehydro-D-gluconate:NADP+ 2-oxidoreductase, encoded by BN6556_RS02875 or BN6556_RS16640.
- D-ribulose 5-phosphate(2-) ⇌ D-Arabinose 5-phosphate in the cytoplasm. arabinose-5-phosphate isomerase (EC 5.3.1.13), encoded by BN6556_RS20335. MetaNetX MNXR300.
- L-arabinitol + Nicotinamide adenine dinucleotide phosphate ⇌ L-arabinose + proton + Nicotinamide adenine dinucleotide phosphate - reduced in the cytoplasm. L-arabinitol:NADP oxidoreductase (EC 1.1.1.21), encoded by BN6556_RS12165 or BN6556_RS06245. MetaNetX MNXR757.
- L-arabinose ⇌ L-Ribulose in the cytoplasm. L-arabinose isomerase (EC 5.3.1.4), encoded by BN6556_RS06405. MetaNetX MNXR5440.
- 2-Deoxy-D-gluconate + Nicotinamide adenine dinucleotide ⇌ 3-Dehydro-2-deoxy-D-gluconate + proton + Nicotinamide adenine dinucleotide - reduced in the cytoplasm. 2-deoxy-D-gluconate 3-dehydrogenase, encoded by BN6556_RS20505.
- D-glucuronate ⇌ D-Fructuronate in the cytoplasm. glucuronate isomerase (D-glucuronate) (EC 5.3.1.12), encoded by BN6556_RS06315. MetaNetX MNXR2849.
- D-Mannonate + Nicotinamide adenine dinucleotide ⇌ D-Fructuronate + proton + Nicotinamide adenine dinucleotide - reduced in the cytoplasm. Mannonate oxidoreductase (EC 1.1.1.57), encoded by BN6556_RS20710. MetaNetX MNXR3421.
- D-Galacturonate ⇌ D-Tagaturonate in the cytoplasm. glucuronate isomerase (D-galacturonate) (EC 5.3.1.12), encoded by BN6556_RS06315. MetaNetX MNXR84894.
- L-Lyxose → L-xylulose in the cytoplasm. Lyxose isomerase (EC 5.3.1.15), encoded by BN6556_RS16690.
- ATP + L-xylulose ⇌ ADP + proton + L-Xylulose 1-phosphate in the cytoplasm. Rhamnulokinase (EC 2.7.1.5), encoded by BN6556_RS08385 or BN6556_RS16695. MetaNetX MNXR73818.
- D-Mannonate → 2-Dehydro-3-deoxy-D-gluconate + Water in the cytoplasm. D-mannonate hydrolyase (EC 4.2.1.8), encoded by BN6556_RS20705. MetaNetX MNXR3617.
- 2-Dehydro-3-deoxy-D-gluconate + ATP → 2-Dehydro-3-deoxy-D-gluconate 6-phosphate + ADP + proton in the cytoplasm. 2-dehydro-3-deoxygluconokinase (EC 2.7.1.178, 2.7.1.45), encoded by BN6556_RS06190 or BN6556_RS06075.
- 2-Dehydro-3-deoxy-D-gluconate + Nicotinamide adenine dinucleotide ⇌ 2,5-Diketo-3-deoxy-D-gluconate + proton + Nicotinamide adenine dinucleotide - reduced in the cytoplasm. 2-deoxy-D-gluconate 3-dehydrogenase, encoded by BN6556_RS20505.
- D-ribulose → D-Arabinose in the cytoplasm. Ribulose isomerase, irreversible (EC 5.3.1.3), encoded by BN6556_RS08390. MetaNetX MNXR81718.
- L-Ribulose 5-phosphate ⇌ D-xylulose 5-phosphate(2-) in the cytoplasm. L-ribulose-phosphate 4-epimerase (EC 5.1.3.4), encoded by BN6556_RS06410. MetaNetX MNXR4588.
- Water + 2 Nicotinamide adenine dinucleotide + UDPglucose ⇌ 3 proton + 2 Nicotinamide adenine dinucleotide - reduced + UDP-D-glucuronate in the cytoplasm. UDPglucoseNAD+ oxidoreductase (EC 1.1.1.22), encoded by BN6556_RS10500. MetaNetX MNXR70030.
- aldehydo-D-xylose ⇌ D-xylulose in the cytoplasm. xylose isomerase (EC 5.3.1.5), encoded by BN6556_RS12985. MetaNetX MNXR93714.

Genes: BN6556_RS02875, BN6556_RS16640, BN6556_RS20335, BN6556_RS12165, BN6556_RS06245, BN6556_RS06405, BN6556_RS06190, BN6556_RS06075, BN6556_RS20505, BN6556_RS06315, BN6556_RS16690, BN6556_RS20710, BN6556_RS20705, BN6556_RS08390, BN6556_RS06410, BN6556_RS08385, BN6556_RS16695, BN6556_RS10500, BN6556_RS12985